Organism: Triticum aestivum
Source: MapMan bin assignment (PLAZA 5.0)

Regulatory (3):
- LOC123044271 (pentatricopeptide repeat-containing protein PNM1, mitochondrial)
- LOC123052151 (pentatricopeptide repeat-containing protein PNM1, mitochondrial)
- LOC123188009 (pentatricopeptide repeat-containing protein PNM1, mitochondrial)

Regulatory (3):
LOC123062288, LOC123071049, LOC123079421

Biogenesis GTPase (4):
- LOC123045635 (short integuments 2, mitochondrial)
- LOC123053487 (short integuments 2, mitochondrial)
- LOC123110126 (short integuments 2, mitochondrial)
- LOC123119137 (short integuments 2, mitochondrial)

MapMan bin: Protein biosynthesis > organelle machinery > mitochondrial ribosome > mitochondrial ribosome-associated proteins
Identifier: 17.7.1.3
Parent bin: Protein biosynthesis > organelle machinery > mitochondrial ribosome
Child terms with annotated genes: Protein biosynthesis > organelle machinery > mitochondrial ribosome > mitochondrial ribosome-associated proteins > regulatory protein (PNM1) (3); Protein biosynthesis > organelle machinery > mitochondrial ribosome > mitochondrial ribosome-associated proteins > regulatory protein (PPR336) (3); Protein biosynthesis > organelle machinery > mitochondrial ribosome > mitochondrial ribosome-associated proteins > ribosome biogenesis GTPase (SIN2) (4)
